TCA cycle in Leptospira interrogans serovar Lai 56601

Genome GCF_000092565.1 (Spirochaetota); 11 of 16 orthologous groups present.

- GltA, Citrate synthase (COG0372; EC 2.3.3.16): LA_RS02820 (WP_001288561.1, 426 aa), LA_RS03325 (WP_000852462.1, 429 aa)
- AcnA, Aconitase A (COG1048; EC 4.2.1.3): LA_RS19065 (WP_000863308.1, 757 aa)
- Icd, Isocitrate dehydrogenase (COG0538; EC 1.1.1.42): LA_RS16480 (WP_001062719.1, 398 aa)
- LeuB, Isocitrate dehydrogenase (COG0473; EC 1.1.1.42): LA_RS08950 (WP_000799846.1, 358 aa), LA_RS16930 (WP_001291837.1, 488 aa)
- SucA, 2-oxoglutarate dehydrogenase complex, dehydrogenase (E1) component (COG0567; EC 1.2.4.2): LA_RS05085 (WP_000687652.1, 920 aa)
- SucD, Succinyl-CoA synthetase, alpha subunit (COG0074; EC 6.2.1.5): LA_RS04585 (WP_000279904.1, 291 aa)
- SucC, Succinyl-CoA synthetase, beta subunit (COG0045; EC 6.2.1.5): LA_RS04590 (WP_000690686.1, 390 aa)
- SdhA, Succinate dehydrogenase, flavoprotein subunit (COG1053; EC 1.3.5.1): LA_RS07800 (WP_000050920.1, 637 aa)
- SdhB/FrdB, Succinate dehydrogenase, Fe-S protein subunit (COG0479; EC 1.3.5.1): LA_RS07795 (WP_000364422.1, 243 aa)
- FumC, Fumarase hydratase, class II (COG0114; EC 4.2.1.2): LA_RS00815 (WP_000857390.1, 464 aa)
- Mdh, Malate dehydrogenase (COG0039; EC 1.1.1.37): LA_RS08890 (WP_000048017.1, 326 aa)
Not found in this genome: AcnB (COG1049), IcdM (COG2838), TtdA (COG1951), FumA (COG1838), AllD (COG2055)
